EMBL GEMs Corynebacterium sputi DSM 45148, a genome-scale metabolic model of Corynebacterium sputi DSM 45148: subsystems with one or two reactions
The model file names no subsystems; reactions are grouped by the subsystem or pathway that their identifiers have in BiGG, VMH, KEGG or MetaCyc, so a group may be only a fragment of its pathway.

1. R Propane 1 2 diol dehydratase
   (R)-Propane-1,2-diol → H2O + Propanal  (cytosol)
2. Methylmalonate-semialdehyde dehydrogenase (propanol), EC 1.2.1.87
   CoA + NAD+ + Propanal ⇌ H+ + NADH + Propanoyl-CoA  (cytosol)
Subsystem: 1 2 Propanediol Catabolism

1. 3-oxoadipyl-CoA thiolase, EC 2.3.1.174
   CoA + 3-Oxoadipyl-CoA → Acetyl-CoA + Succinyl-CoA  (cytosol)
   Genes: WP_027019107.1
Subsystem: Benzoate degradation

1. 4-Aminobutyraldehyde:NAD+ oxidoreductase, EC 1.2.1.3
   4-Aminobutanal + H2O + NADP+ → 4-Aminobutanoate + 2 H+ + NADPH  (cytosol)
   Genes: WP_027019014.1
Subsystem: Urea cycle and metabolism of amino groups

1. 4 carboxy 2 hydroxymuconate 6 semialdehyde dehydrogenase, EC 1.2.1.60
   H2O + NAD+ + 2-Hydroxy-5-carboxymethylmuconate-Semialdehyde → 2 H+ + NADH + 5-Carboxymethyl-2-hydroxymuconate  (cytosol)
2. 2-hydroxyhepta-2,4-diene-1,7-dioate isomerase
   2-Hydroxyhepta-2-4-dienedioate ⇌ 2-Oxohept-3-ene-1,7-dioate  (cytosol)
   Genes: WP_027019538.1
Subsystem: Tyrosine metabolism

1. Phosphoacetylglucosamine mutase, EC 5.4.2.3
   N-Acetyl-D-glucosamine 6-phosphate ⇌ N-Acetyl-D-glucosamine 1-phosphate  (cytosol)
   Genes: WP_027019855.1
Subsystem: Aminosugars metabolism

1. Acetolactate decarboxylase, EC 4.1.1.5
   (S)-2-Acetolactate + H+ → CO2 + R Acetoin  (cytosol)
   Genes: WP_027019720.1
Subsystem: Carbohydrate Metabolism

1. Acyl Carrier Protein Synthase, EC 3.6.1.-
   CoA + H2O → 2 H+ + Pantetheine 4'-phosphate + Adenosine 3',5'-bisphosphate  (cytosol)
   Genes: WP_051259957.1
2. Phosphopantothenate-cysteine ligase, EC 6.3.2.5
   D-4'-Phosphopantothenate + CTP + L-Cysteine → N-((R)-4-Phosphopantothenoyl)-L-cysteine + CDP + H+ + Phosphate  (cytosol)
   Genes: WP_027020237.1
Subsystem: Vitamins and Cofactor Biosynthesis

1. Acetoin dehydrogenase, EC 1.1.1.303
   NAD+ + R Acetoin → H+ + NADH + Diacetyl  (cytosol)
   Genes: WP_027020430.1
2. HCO3 equilibration reaction, EC 4.2.1.1
   CO2 + H2O ⇌ H+ + Bicarbonate  (cytosol)
   Genes: WP_051260071.1 (can also be spontaneous)
Subsystem: Butanoate metabolism

1. Adenylate kinase (Inorganic triphosphate), EC 2.7.4.3
   AMP + Inorganic triphosphate ⇌ ADP + Diphosphate  (cytosol)
   Genes: WP_027019838.1
2. CTP synthase  NH3, EC 6.3.4.2
   ATP + Ammonium + UTP → ADP + CTP + 2 H+ + Phosphate  (cytosol)
   Genes: WP_027020561.1
Subsystem: Nucleotide Metabolism

1. 4 amino 5 hydroxymethyl 2 methylpyrimidine synthetase
   5-amino-1-(5-phospho-D-ribosyl)imidazole + H2O → 4-Amino-5-hydroxymethyl-2-methylpyrimidine + Glycolaldehyde + 0.5 O2 + Phosphate  (cytosol)
Subsystem: Coenzymes and prosthetic groups

1. Phosphoribosylaminoimidazole carboxylase, EC 4.1.1.21
   5-amino-1-(5-phospho-D-ribosyl)imidazole + CO2 ⇌ 5-amino-1-(5-phospho-D-ribosyl)imidazole-4-carboxylate + H+  (cytosol)
   Genes: (WP_027019377.1 and WP_084141926.1) or (WP_027019943.1 and WP_084141926.1)
Subsystem: IMP Biosynthesis

1. Alcohol dehydrogenase  glycerol  NADP, EC 1.1.1.72
   D-Glyceraldehyde + H+ + NADPH → Glycerol + NADP+  (cytosol)
   Genes: WP_084142174.1
2. D-Glyceraldehyde dehydrogenase, EC 1.2.1.3
   D-Glyceraldehyde + H2O + NAD+ → (R)-Glycerate + 2 H+ + NADH  (cytosol)
   Genes: WP_027019014.1
Subsystem: Glycerolipid metabolism

1. S-adenosylmethione:2-demthylmenaquinone methyltransferase (menaquinone 8)
   2-Demethylmenaquinone 8 + S-Adenosyl-L-methionine + H+ → S-Adenosyl-L-homocysteine + Menaquinol 8  (cytosol)
   Genes: WP_027020696.1
Subsystem: Ubiquinone Biosynthesis

1. Betaine-aldehyde dehydrogenase, EC 1.2.1.8
   Betaine aldehyde + H2O + NAD+ → Glycine betaine + 2 H+ + NADH  (cytosol)
   Genes: WP_027019696.1
2. L-cysteine, EC 4.2.1.22
   Hydrogen sulfide + L-Serine → L-Cysteine + H2O  (cytosol)
   Genes: WP_027018915.1
Subsystem: Glycine, serine and threonine metabolism

1. Betaine-aldehyde dehydrogenase, EC 1.2.1.8
   Betaine aldehyde + H2O + NADP+ → Glycine betaine + 2 H+ + NADPH  (cytosol)
   Genes: WP_027019696.1
Subsystem: Alternate Carbon and Nitrogen source, Amines and Polyamines Metabolism

1. Celluase
   2 H2O + Cellulose (n=6 repeating units) → 3 Cellobiose  (cytosol)
Subsystem: Cellulose Metabolism

1. Choline dehydrogenase, EC 1.1.1.1
   Choline + NAD+ → Betaine aldehyde + H+ + NADH  (cytosol)
   Genes: WP_027019697.1
Subsystem: Other Amino Acid Metabolism

1. Dihydroneopterin aldolase
   Dihydroneopterin → Glycolaldehyde + 2 Amino 4 hydroxy 6 hydroxymethyl 7 8 dihydropteridine  (cytosol)
Subsystem: Folate biosynthesis

1. DHORD3, EC 1.3.3.1
   (S)-Dihydroorotate + Menaquinone 6 ⇌ Orotate + Menaquinol 6  (cytosol)
   Genes: WP_027020171.1
Subsystem: UTP/CTP de novo Synthesis

1. GTP cyclohydrolase II
   GTP + 3 H2O → Formate + 2 H+ + Diphosphate + 2 5 Diamino 6 hydroxy 4 5 phosphoribosylamino pyrimidine  (cytosol)
   Genes: WP_034647739.1
2. Diaminohydroxyphosphoribosylaminopyrimidine deaminase
   H+ + H2O + 2 5 Diamino 6 hydroxy 4 5 phosphoribosylamino pyrimidine → 5-Amino-6-(5'-phosphoribosylamino)uracil + Ammonium  (cytosol)
   Genes: WP_034647612.1
Subsystem: Riboflavin metabolism

1. Fatty acid biosynthesis (n-C20:0)
   3 H+ + Malonyl-[acyl-carrier protein] + 2 NADPH + Octadecanoyl-ACP (n-C18:0ACP) → Acyl carrier protein + CO2 + H2O + 2 NADP+ + Eicosanoyl-ACP (n-C20:0)  (cytosol)
Subsystem: Fatty acid synthesis

1. Beta-glucuronidase (tryptophanyl)
   H2O + Tryptophanyl-beta-D-glucuronide → D-Glucuronate + H+ + L-Tryptophan  (cytosol)
2. Glucuronosyltransferase (tryptophanyl)
   L-Tryptophan + UDP-D-glucuronate ⇌ UDP + Tryptophanyl-beta-D-glucuronide  (cytosol)
Subsystem: Galactose metabolism

1. Glucan hydrolysis by beta-1,4- and beta-1,3 glucosidase
   3 H2O + Beta-1,3/1,4-glucan (Barley, n=4, Glc beta1->3,4 Glc) → 4 D-Glucose  (cytosol)
   Genes: WP_034647489.1
2. Glucan hydrolysis by beta-1,4- and beta-1,3 glucosidase
   5 H2O + Beta-1,3/1,4-glucan (Barley, n=6, Glc beta1->3,4 Glc) → 6 D-Glucose  (cytosol)
   Genes: WP_034647489.1
Subsystem: Glucan Metabolism

1. Glyoxalase I; Ni-dependent, EC 4.4.1.5
   (R)-S-Lactoylglutathione ⇌ Reduced glutathione + Methylglyoxal  (cytosol)
Subsystem: Calvin cycle/Pentose phosphate pathway

1. Glutathione peridoxase, EC 1.11.1.9
   2 Reduced glutathione + Hydrogen peroxide → Oxidized glutathione + 2 H2O  (cytosol)
   Genes: WP_027020635.1
Subsystem: Glutathione metabolism

1. HSDx, EC 1.1.1.3
   L-Homoserine + NAD+ ⇌ L-Aspartate 4-semialdehyde + H+ + NADH  (cytosol)
   Genes: WP_027019480.1
Subsystem: Glycine, serine, alanine, and threonine metabolism

1. Isocitrate dehydrogenase (NAD), EC 1.1.1.41
   Isocitrate + NAD+ ⇌ 2-Oxoglutarate + CO2 + NADH  (cytosol)
   Genes: WP_027020249.1
Subsystem: Citrate cycle (TCA cycle)

1. Potassium transport out via proton antiport
   Potassium [cytosol] + H+ [extracellular space] → H+ [cytosol] + Potassium [extracellular space]
   Genes: WP_027020329.1 or WP_027020331.1 or WP_027020332.1 or WP_084142068.1
Subsystem: Channel-type facilitator

1. Laminaribiase
   H2O + Laminaribiose → 2 D-Glucose  (cytosol)
   Genes: WP_034647489.1
Subsystem: Laminarine Metabolism

1. Mannose 1 phosphate guanylyltransferase, EC 2.7.7.13
   GTP + H+ + D-Mannose 1-phosphate → GDP-D-mannose + Diphosphate  (cytosol)
   Genes: WP_027019381.1
2. D sorbitol dehydrogenase  D fructose producing, EC 1.1.1.15
   NAD+ + D-Sorbitol → D-Fructose + H+ + NADH  (cytosol)
   Genes: WP_027020012.1
Subsystem: Fructose and mannose metabolism

1. Myo Inositol 1 phosphate synthase, EC 5.5.1.4
   D-Glucose 6-phosphate → 1D-myo-Inositol 1-phosphate  (cytosol)
   Genes: WP_027020072.1
Subsystem: Inositol phosphate metabolism

1. NAPRTase, EC 2.4.2.11
   H+ + Nicotinate + 5-Phospho-alpha-D-ribose 1-diphosphate → Nicotinate D-ribonucleotide + Diphosphate  (cytosol)
   Genes: WP_027019321.1
Subsystem: Nicotinate and nicotinamide metabolism

1. Ammomnium proton dissociation
   H+ + Ammonia ⇌ Ammonium  (cytosol)
   Genes: none (spontaneous)
Subsystem: Other

1. Nucleoside-triphosphatase (ATP), EC 3.6.4.9
   ATP + H2O → ADP + H+ + Phosphate  (cytosol)
   Genes: WP_027019362.1 or WP_027019741.1 or WP_027020153.1
2. ATP maintenance requirement, EC 3.6.1.15, 3.6.1.3, 3.6.1.5
   ATP + H2O → ADP + H+ + Phosphate  (cytosol)
   Genes: none (spontaneous)
Subsystem: Biomass and maintenance functions

1. NTRARz
   Nitrate + Reduced thioredoxin → H2O + Nitrite + Oxidized thioredoxin  (cytosol)
   Genes: WP_027020729.1
Subsystem: Nitrite metabolism

1. Pyruvate dehydrogenase (lipoamide), EC 1.2.4.1
   H+ + Pyruvate + Lipoamide → CO2 + S-Acetyldihydrolipoamide  (cytosol)
   Genes: WP_027019255.1
2. Pyruvate dehydrogenase (dihydrolipoamide) reversible, EC 2.3.1.12
   CoA + S-Acetyldihydrolipoamide ⇌ Acetyl-CoA + Dihydrolipoamide  (cytosol)
Subsystem: Gluconeogenesis

1. Propionyl-CoA carboxylase, EC 6.4.1.3
   ATP + Bicarbonate + Propanoyl-CoA → ADP + H+ + (S)-Methylmalonyl-CoA + Phosphate  (cytosol)
   Genes: WP_034646929.1 and WP_084141696.1
Subsystem: Propanoate metabolism

1. Polyphosphate kinase
   ATP + Diphosphate → ADP + Inorganic triphosphate  (cytosol)
   Genes: WP_027020647.1
2. Polyphosphate kinase
   ATP + Phosphate → ADP + Diphosphate  (cytosol)
   Genes: WP_027020647.1
Subsystem: Respiration

1. 4'-Phosphopantothenate:L-cysteine ligase, EC 6.3.2.5
   D-4'-Phosphopantothenate + ATP + L-Cysteine → N-((R)-4-Phosphopantothenoyl)-L-cysteine + AMP + H+ + Diphosphate  (cytosol)
   Genes: WP_027020237.1
Subsystem: CoA Biosynthesis

1. Pyridoxine oxidase, EC 1.4.3.5
   O2 + Pyridoxine → Hydrogen peroxide + Pyridoxal  (cytosol)
   Genes: WP_084141828.1
Subsystem: Vitamin B6 metabolism

1. Sulfate adenylyltransferase, EC 2.7.7.4
   ATP + H+ + Sulfate → Adenosine 5'-phosphosulfate + Diphosphate  (cytosol)
   Genes: WP_051260240.1 and WP_084142059.1
Subsystem: Nucleotides

1. D sorbitol transport in via proton symport
   H+ [extracellular space] + D-Sorbitol [extracellular space] → H+ [cytosol] + D-Sorbitol [cytosol]
Subsystem: Secondary transporters

1. SHCHCS
   Isochorismate + Succinic semialdehyde → 2-Succinyl-6-hydroxy-2,4-cyclohexadiene-1-carboxylate + Pyruvate  (cytosol)
   Genes: WP_051260339.1
2. SHCHF2
   Fe2+ + Sirohydrochlorin 2 → 2 H+ + Siroheme  (cytosol)
   Genes: WP_027019999.1
Subsystem: Cofactor Metabolism

1. Succinyl-coA reductase (NADPH), EC 1.2.1.76
   H+ + NADPH + Succinyl-CoA ⇌ CoA + NADP+ + Succinic semialdehyde  (cytosol)
   Genes: WP_027020791.1
Subsystem: Oxidoreduction of electron transfer metabolites

1. Hydrogen peroxide reductase (thioredoxin), EC 1.11.1.16
   Hydrogen peroxide + Reduced thioredoxin → 2 H2O + Oxidized thioredoxin  (cytosol)
   Genes: WP_027020635.1 or (WP_027019163.1 and WP_027020066.1) or (WP_027019163.1 and WP_027020096.1)
Subsystem: Cofactor and Prosthetic Group Metabolism

1. Tryptophan transaminase, EC 2.6.1.27
   2-Oxoglutarate + L-Tryptophan ⇌ L-Glutamate + Indolepyruvate  (cytosol)
   Genes: WP_027020794.1 or WP_084142033.1
Subsystem: Tryptophan metabolism

1. Urease, EC 3.5.1.5
   2 H+ + H2O + Urea → CO2 + 2 Ammonium  (cytosol)
   Genes: WP_027019563.1 and WP_027019566.1 and WP_034647124.1
Subsystem: UREA CYCLE

1. Exo-xylosidase
   2 H2O + Xylotriose ⇌ 3 D-Xylose  (cytosol)
   Genes: WP_034647489.1
2. Exo-xylosidase
   H2O + Xylobiose ⇌ 2 D-Xylose  (cytosol)
   Genes: WP_034647489.1
Subsystem: Xylan Metabolism